A KEGG organism pathway
Organism: Candidatus Riesia pediculischaeffi (Prokaryotes > Bacteria > Enterobacteria > Riesia)
The steps and any description are KEGG's general ones. This genome's genes are matched to them by orthology.
Only part of this genome's gene assignments is listed here.

Reaction sequence 1 (genes listed for only part of it):
1) Acetyl-[acyl-carrier protein] + Malonyl-[acyl-carrier protein] => Acetoacetyl-[acp]. Acetyl-[acyl-carrier protein] + Malonyl-[acyl-carrier protein] <=> Acetoacetyl-[acp] + CO2 + Acyl-carrier protein (R04355, EC 2.3.1.41). Catalysed by 3-oxoacyl-[acyl-carrier-protein] synthase I: AOQ87_00435.
2) Acetoacetyl-[acp] <=> (3R)-3-Hydroxybutanoyl-[acyl-carrier protein]. (3R)-3-Hydroxybutanoyl-[acyl-carrier protein] + NADP+ <=> Acetoacetyl-[acp] + NADPH + H+ (R04533, EC 1.1.1.100). Catalysed by 3-oxoacyl-[acyl-carrier protein] reductase: fabG (AOQ87_00910).
3) (3R)-3-Hydroxybutanoyl-[acyl-carrier protein] <=> But-2-enoyl-[acyl-carrier protein]. Reaction R04428.
4) But-2-enoyl-[acyl-carrier protein] <=> Butyryl-[acp]. Reaction R04429 or R04430.
5) Butyryl-[acp] + Malonyl-[acyl-carrier protein] => 3-Oxohexanoyl-[acp]. Butyryl-[acp] + Malonyl-[acyl-carrier protein] <=> 3-Oxohexanoyl-[acp] + CO2 + Acyl-carrier protein (R04952, EC 2.3.1.41). Catalysed by 3-oxoacyl-[acyl-carrier-protein] synthase I: AOQ87_00435.
6) 3-Oxohexanoyl-[acp] <=> (3R)-3-Hydroxyhexanoyl-[acyl-carrier protein]. (3R)-3-Hydroxyhexanoyl-[acyl-carrier protein] + NADP+ <=> 3-Oxohexanoyl-[acp] + NADPH + H+ (R04953, EC 1.1.1.100). Catalysed by 3-oxoacyl-[acyl-carrier protein] reductase: fabG.
7) (3R)-3-Hydroxyhexanoyl-[acyl-carrier protein] <=> trans-Hex-2-enoyl-[acp]. Reaction R04954.
8) trans-Hex-2-enoyl-[acp] <=> Hexanoyl-[acp]. Reaction R04955 or R04956.
9) Hexanoyl-[acp] + Malonyl-[acyl-carrier protein] => 3-Oxooctanoyl-[acp]. Hexanoyl-[acp] + Malonyl-[acyl-carrier protein] <=> 3-Oxooctanoyl-[acp] + CO2 + Acyl-carrier protein (R04957, EC 2.3.1.41). Catalysed by 3-oxoacyl-[acyl-carrier-protein] synthase I: AOQ87_00435.
10) 3-Oxooctanoyl-[acp] <=> (3R)-3-Hydroxyoctanoyl-[acyl-carrier protein]. (3R)-3-Hydroxyoctanoyl-[acyl-carrier protein] + NADP+ <=> 3-Oxooctanoyl-[acp] + NADPH + H+ (R04536, EC 1.1.1.100). Catalysed by 3-oxoacyl-[acyl-carrier protein] reductase: fabG.
11) (3R)-3-Hydroxyoctanoyl-[acyl-carrier protein] <=> trans-Oct-2-enoyl-[acp]. Reaction R04537.
12) trans-Oct-2-enoyl-[acp] <=> Octanoyl-[acp]. Reaction R04958 or R04959.
13) Octanoyl-[acp] + Malonyl-[acyl-carrier protein] => 3-Oxodecanoyl-[acp]. Octanoyl-[acp] + Malonyl-[acyl-carrier protein] <=> 3-Oxodecanoyl-[acp] + CO2 + Acyl-carrier protein (R04960, EC 2.3.1.41). Catalysed by 3-oxoacyl-[acyl-carrier-protein] synthase I: AOQ87_00435.
14) 3-Oxodecanoyl-[acp] <=> (3R)-3-Hydroxydecanoyl-[acyl-carrier protein]. (3R)-3-Hydroxydecanoyl-[acyl-carrier protein] + NADP+ <=> 3-Oxodecanoyl-[acp] + NADPH (R04534, EC 1.1.1.100). Catalysed by 3-oxoacyl-[acyl-carrier protein] reductase: fabG.
15) (3R)-3-Hydroxydecanoyl-[acyl-carrier protein] <=> trans-Dec-2-enoyl-[acp]. Reaction R04535.
16) trans-Dec-2-enoyl-[acp] <=> Decanoyl-[acp]. Reaction R04961 or R04962.
17) Decanoyl-[acp] + Malonyl-[acyl-carrier protein] => 3-Oxododecanoyl-[acp]. Decanoyl-[acp] + Malonyl-[acyl-carrier protein] <=> 3-Oxododecanoyl-[acp] + CO2 + Acyl-carrier protein (R04963, EC 2.3.1.41). Catalysed by 3-oxoacyl-[acyl-carrier-protein] synthase I: AOQ87_00435.
18) 3-Oxododecanoyl-[acp] <=> (3R)-3-Hydroxydodecanoyl-[acyl-carrier protein]. (3R)-3-Hydroxydodecanoyl-[acyl-carrier protein] + NADP+ <=> 3-Oxododecanoyl-[acp] + NADPH + H+ (R04964, EC 1.1.1.100). Catalysed by 3-oxoacyl-[acyl-carrier protein] reductase: fabG.
19) (3R)-3-Hydroxydodecanoyl-[acyl-carrier protein] <=> trans-Dodec-2-enoyl-[acp]. Reaction R04965.
20) trans-Dodec-2-enoyl-[acp] <=> Dodecanoyl-[acyl-carrier protein]. Reaction R04724 or R04725.
21) Dodecanoyl-[acyl-carrier protein] + Malonyl-[acyl-carrier protein] => 3-Oxotetradecanoyl-[acp]. Dodecanoyl-[acyl-carrier protein] + Malonyl-[acyl-carrier protein] <=> 3-Oxotetradecanoyl-[acp] + CO2 + Acyl-carrier protein (R04726, EC 2.3.1.41). Catalysed by 3-oxoacyl-[acyl-carrier-protein] synthase I: AOQ87_00435.
22) 3-Oxotetradecanoyl-[acp] <=> (3R)-3-Hydroxytetradecanoyl-[acyl-carrier protein]. (3R)-3-Hydroxytetradecanoyl-[acyl-carrier protein] + NADP+ <=> 3-Oxotetradecanoyl-[acp] + NADPH + H+ (R04566, EC 1.1.1.100). Catalysed by 3-oxoacyl-[acyl-carrier protein] reductase: fabG.
23) (3R)-3-Hydroxytetradecanoyl-[acyl-carrier protein] <=> trans-Tetradec-2-enoyl-[acp]. Reaction R04568.
24) trans-Tetradec-2-enoyl-[acp] <=> Tetradecanoyl-[acp]. Reaction R04966 or R04967.
25) Tetradecanoyl-[acp] + Malonyl-[acyl-carrier protein] => 3-Oxohexadecanoyl-[acp]. Tetradecanoyl-[acp] + Malonyl-[acyl-carrier protein] <=> 3-Oxohexadecanoyl-[acp] + CO2 + Acyl-carrier protein (R04968, EC 2.3.1.41). Catalysed by 3-oxoacyl-[acyl-carrier-protein] synthase I: AOQ87_00435.
26) 3-Oxohexadecanoyl-[acp] <=> (3R)-3-Hydroxypalmitoyl-[acyl-carrier protein]. (3R)-3-Hydroxypalmitoyl-[acyl-carrier protein] + NADP+ <=> 3-Oxohexadecanoyl-[acp] + NADPH + H+ (R04543, EC 1.1.1.100). Catalysed by 3-oxoacyl-[acyl-carrier protein] reductase: fabG.
27) (3R)-3-Hydroxypalmitoyl-[acyl-carrier protein] <=> trans-Hexadec-2-enoyl-[acp]. Reaction R04544.
28) trans-Hexadec-2-enoyl-[acp] <=> Hexadecanoyl-[acp]. Reaction R04969 or R04970.

Further reactions:
* Acetyl-CoA <=> Malonyl-CoA. ATP + Acetyl-CoA + HCO3- <=> ADP + Orthophosphate + Malonyl-CoA (R00742, EC 6.4.1.2). Catalysed by acetyl-CoA carboxylase carboxyl transferase subunit alpha: AOQ87_01110; acetyl-CoA carboxylase biotin carboxyl carrier protein: AOQ87_02560.
* Malonyl-CoA => Malonyl-[acyl-carrier protein]. Malonyl-CoA + Acyl-carrier protein <=> CoA + Malonyl-[acyl-carrier protein] (R01626, EC 2.3.1.39). Catalysed by [acyl-carrier-protein] S-malonyltransferase: AOQ87_00915.
* Acyl-[acyl-carrier protein] + Malonyl-[acyl-carrier protein] => 3-Oxoacyl-[acyl-carrier protein]. Acyl-[acyl-carrier protein] + Malonyl-[acyl-carrier protein] <=> 3-Oxoacyl-[acyl-carrier protein] + CO2 + Acyl-carrier protein (R02768, EC 2.3.1.41). Catalysed by 3-oxoacyl-[acyl-carrier-protein] synthase I: AOQ87_00435.
* 3-Oxoacyl-[acyl-carrier protein] <=> (3R)-3-Hydroxyacyl-[acyl-carrier protein]. (3R)-3-Hydroxyacyl-[acyl-carrier protein] + NADP+ <=> 3-Oxoacyl-[acyl-carrier protein] + NADPH + H+ (R02767, EC 1.1.1.100). Catalysed by 3-oxoacyl-[acyl-carrier protein] reductase: fabG.
* Hexadecanoyl-[acp] + Malonyl-[acyl-carrier protein] => 3-Oxostearoyl-[acp]. Hexadecanoyl-[acp] + Malonyl-[acyl-carrier protein] <=> 3-Oxostearoyl-[acp] + Acyl-carrier protein + CO2 (R07762, EC 2.3.1.41). Catalysed by 3-oxoacyl-[acyl-carrier-protein] synthase I: AOQ87_00435.
* 3-Oxostearoyl-[acp] <=> (3R)-3-Hydroxyoctadecanoyl-[acyl-carrier protein]. 3-Oxostearoyl-[acp] + NADPH + H+ <=> (3R)-3-Hydroxyoctadecanoyl-[acyl-carrier protein] + NADP+ (R07763, EC 1.1.1.100). Catalysed by 3-oxoacyl-[acyl-carrier protein] reductase: fabG.

This pathway is Fatty acid biosynthesis - Candidatus Riesia pediculischaeffi.
KEGG pathway rped00061
Class: Metabolism > Lipid metabolism

Modules complete in this genome:
* Fatty acid biosynthesis, elongation (M00083)
